Phytohormone action > abscisic acid > biosynthesis > neoxanthin cleavage protein
Lotus japonicus, MapMan bin assignment (MapMan store resource 543)

Identifier: 11.1.1.4
Parent bin: Phytohormone action > abscisic acid > biosynthesis

Genes assigned to this bin (2):
- lotjagi4g1v0359900
- lotjagi3g1v0145900
